# Vesicle trafficking > post-Golgi trafficking > vesicle tethering > HOPS/CORVET tethering complexes

Organism: Brachypodium distachyon
Source: MapMan bin assignment (PLAZA 5.0)

Vesicle trafficking > post-Golgi trafficking > vesicle tethering > HOPS/CORVET tethering complexes > component VPS11 (1):
LOC100832824

Vesicle trafficking > post-Golgi trafficking > vesicle tethering > HOPS/CORVET tethering complexes > component VPS16/VCL1 (1):
- LOC100824908 (protein VACUOLELESS1)

Vesicle trafficking > post-Golgi trafficking > vesicle tethering > HOPS/CORVET tethering complexes > component VPS18 (1):
- LOC100830636 (vacuolar protein sorting-associated protein 18 homolog)

Vesicle trafficking > post-Golgi trafficking > vesicle tethering > HOPS/CORVET tethering complexes > component VPS33 (2):
- Bradi1g65362
- LOC100837006 (vacuolar protein-sorting-associated protein 33 homolog)

Vesicle trafficking > post-Golgi trafficking > vesicle tethering > HOPS/CORVET tethering complexes > HOPS-specific component VPS39 (1):
LOC100840876

Vesicle trafficking > post-Golgi trafficking > vesicle tethering > HOPS/CORVET tethering complexes > HOPS-specific component VPS41/VAM2 (1):
- LOC100845963 (vacuolar protein sorting-associated protein 41 homolog)

Vesicle trafficking > post-Golgi trafficking > vesicle tethering > HOPS/CORVET tethering complexes > CORVET-specific component VPS3 (1):
LOC100836335

Vesicle trafficking > post-Golgi trafficking > vesicle tethering > HOPS/CORVET tethering complexes > CORVET-specific component VPS8 (1):
LOC100827891

Identifier: 22.3.4.9
Parent bin: Vesicle trafficking > post-Golgi trafficking > vesicle tethering
Child terms with annotated genes: Vesicle trafficking > post-Golgi trafficking > vesicle tethering > HOPS/CORVET tethering complexes > component VPS11 (1); Vesicle trafficking > post-Golgi trafficking > vesicle tethering > HOPS/CORVET tethering complexes > component VPS16/VCL1 (1); Vesicle trafficking > post-Golgi trafficking > vesicle tethering > HOPS/CORVET tethering complexes > component VPS18 (1); Vesicle trafficking > post-Golgi trafficking > vesicle tethering > HOPS/CORVET tethering complexes > component VPS33 (2); Vesicle trafficking > post-Golgi trafficking > vesicle tethering > HOPS/CORVET tethering complexes > HOPS-specific component VPS39 (1); Vesicle trafficking > post-Golgi trafficking > vesicle tethering > HOPS/CORVET tethering complexes > HOPS-specific component VPS41/VAM2 (1); Vesicle trafficking > post-Golgi trafficking > vesicle tethering > HOPS/CORVET tethering complexes > CORVET-specific component VPS3 (1); Vesicle trafficking > post-Golgi trafficking > vesicle tethering > HOPS/CORVET tethering complexes > CORVET-specific component VPS8 (1)
